Pathway: Biosynthesis of vancomycin group antibiotics - Saccharopolyspora erythraea
KEGG pathway sen01055
Organism: Saccharopolyspora erythraea (Prokaryotes > Bacteria > Actinomycetota > Saccharopolyspora)
Derived from the reference map by orthology, which does not show that the pathway is active here.
Class: Metabolism > Metabolism of terpenoids and polyketides

Reactions:
- dTDP-glucose => dTDP-4-oxo-6-deoxy-D-glucose. dTDP-glucose <=> dTDP-4-oxo-6-deoxy-D-glucose + H2O (R06513, EC 4.2.1.46). Catalysed by dTDP-glucose 4,6-dehydratase: SACE_5581, aveBII (SACE_6480).
- dTDP-4-oxo-6-deoxy-D-glucose => dTDP-3,4-dioxo-2,6-dideoxy-D-glucose. dTDP-4-oxo-6-deoxy-D-glucose <=> dTDP-3,4-dioxo-2,6-dideoxy-D-glucose + H2O (R05518, EC 4.2.1.159). Catalysed by dTDP-4-dehydro-6-deoxy-alpha-D-glucopyranose 2,3-dehydratase: eryBVI (SACE_0717).
- dTDP-3-amino-2,3,6-trideoxy-C-methyl-D-erythro-hexopyranos-4-ulose <=> dTDP-L-4-oxovancosamine (R06628, EC 5.1.3.-). Catalysed by 5-epimerase: eryBVII (SACE_0714), rmlC (SACE_6416).
